Mycolic acid biosynthesis - Globicatella sanguinis
KEGG pathway gsg00074
Organism: Globicatella sanguinis (Prokaryotes > Bacteria > Bacilli > Globicatella)
Derived from the reference map by orthology, which does not show that the pathway is active here.
Only part of this genome's gene assignments is listed here.
Class: Metabolism > Lipid metabolism

[Reactions]
* Apo-[acyl-carrier protein] => Acyl-carrier protein. CoA + Apo-[acyl-carrier protein] <=> Adenosine 3',5'-bisphosphate + Acyl-carrier protein (R01625, EC 2.7.8.7). Catalysed by holo-[acyl-carrier protein] synthase: acpS (CYJ72_007565).
